Organism: Polaribacter filamentus. Proteins placed by automatic annotation (unreviewed entries).

Member: lipid IVA 3-deoxy-D-manno-octulosonic acid transferase (EC 2.4.99.12). Genes: BST83_15690 (A0A2S7L0G7)
  lipid IVA (E. coli) + CMP-3-deoxy-beta-D-manno-octulosonate = alpha-Kdo-(2->6)-lipid IVA (E. coli) + CMP + H(+) [RHEA:28066]

Pathway: LPS core biosynthesis (bacterial outer membrane biogenesis) in Polaribacter filamentus.
